L-arginine biosynthesis in Zeimonas arvi

Class: Amino-acid biosynthesis. Proteins placed by automatic annotation (unreviewed entries).

Sub-pathway: N(2)-acetyl-L-ornithine from L-glutamate
Step 1 of 4: amino-acid N-acetyltransferase (EC 2.3.1.1). Genes: argA (FHP08_16955, A0A5C8NP80)
  L-glutamate + acetyl-CoA = N-acetyl-L-glutamate + CoA + H(+) [RHEA:24292]
Step 1 of 4: amino-acid N-acetyltransferase (EC 2.3.1.1); glutamate N-acetyltransferase (EC 2.3.1.35). Genes: argJ (FHP08_04140, A0A5C8P695)
  L-glutamate + acetyl-CoA = N-acetyl-L-glutamate + CoA + H(+) [RHEA:24292]
  N(2)-acetyl-L-ornithine + L-glutamate = N-acetyl-L-glutamate + L-ornithine [RHEA:15349]
Step 2 of 4: acetylglutamate kinase (EC 2.7.2.8). Genes: argB (FHP08_11445, A0A5C8NVZ2)
  N-acetyl-L-glutamate + ATP = N-acetyl-L-glutamyl 5-phosphate + ADP [RHEA:14629]
Step 3 of 4: N-acetyl-gamma-glutamyl-phosphate reductase (EC 1.2.1.38). Genes: argC (FHP08_10125, A0A5C8NYS0)
  N-acetyl-L-glutamate 5-semialdehyde + phosphate + NADP(+) = N-acetyl-L-glutamyl 5-phosphate + NADPH + H(+) [RHEA:21588]
Step 4 of 4: acetylornithine transaminase (EC 2.6.1.11). Genes: argD (FHP08_09395, A0A5C8NYE7)
  N(2)-acetyl-L-ornithine + 2-oxoglutarate = N-acetyl-L-glutamate 5-semialdehyde + L-glutamate [RHEA:18049]

Sub-pathway: carbamoyl phosphate from bicarbonate
Step 1 of 1: carbamoyl-phosphate synthase (glutamine-hydrolyzing) (EC 6.3.5.5). Genes: carA (FHP08_16800, A0A5C8NRZ3)
  hydrogencarbonate + L-glutamine + 2 ATP + H2O = carbamoyl phosphate + L-glutamate + 2 ADP + phosphate + 2 H(+) [RHEA:18633]
  L-glutamine + H2O = L-glutamate + NH4(+) [RHEA:15889]
Step 1 of 1: carbamoyl-phosphate synthase (glutamine-hydrolyzing) (EC 6.3.5.5); carbamoyl-phosphate synthase (ammonia) (EC 6.3.4.16). Genes: carB (FHP08_16805, A0A5C8NQT6)
  hydrogencarbonate + L-glutamine + 2 ATP + H2O = carbamoyl phosphate + L-glutamate + 2 ADP + phosphate + 2 H(+) [RHEA:18633]
  hydrogencarbonate + NH4(+) + 2 ATP = carbamoyl phosphate + 2 ADP + phosphate + 2 H(+) [RHEA:18029]

Sub-pathway: L-arginine from L-ornithine and carbamoyl phosphate
Step 1 of 3: ornithine carbamoyltransferase (EC 2.1.3.3). Genes: argF (FHP08_09400, A0A5C8NZ38)
  carbamoyl phosphate + L-ornithine = L-citrulline + phosphate + H(+) [RHEA:19513]
Step 2 of 3: argininosuccinate synthase (EC 6.3.4.5). Genes: argG (FHP08_00565, A0A5C8P4X4)
  L-citrulline + L-aspartate + ATP = 2-(N(omega)-L-arginino)succinate + AMP + diphosphate + H(+) [RHEA:10932]
Step 3 of 3: argininosuccinate lyase (EC 4.3.2.1). Genes: argH (FHP08_05015, A0A5C8P0Y9)
  2-(N(omega)-L-arginino)succinate = fumarate + L-arginine [RHEA:24020]
